Gluconeogenesis in Campylobacter armoricus

Class: Carbohydrate biosynthesis. Proteins placed by automatic annotation (unreviewed entries).

Member: triose-phosphate isomerase (EC 5.3.1.1). Genes: tpiA (CARM_0396, A0A7L5INF2)
  D-glyceraldehyde 3-phosphate = dihydroxyacetone phosphate [RHEA:18585]
Member: phosphoenolpyruvate carboxykinase (ATP) (EC 4.1.1.49). Genes: pckA (CARM_1223, A0A7L5I200)
  oxaloacetate + ATP = phosphoenolpyruvate + ADP + CO2 [RHEA:18617]
